MapMan bin: Cell wall organisation > cellulose > cellulose synthase complex (CSC) > secondary cell wall CSC > regulatory protein (TED)
Species: Setaria viridis
Database: MapMan bin assignment (PLAZA 5.0)
Identifier: 21.1.1.5.1
Parent bin: Cell wall organisation > cellulose > cellulose synthase complex (CSC) > secondary cell wall CSC

Genes assigned to this bin (2):
- LOC117861525 (uncharacterized LOC117861525)
- Sevir.7G112000
